One subsystem of Gut microbiome atlas model msp_0302, a genome-scale metabolic model of unclassified Clostridiales 2 (metagenomic species pangenome msp_0302): 6 reactions.
The model file names no subsystems; reactions are grouped by the subsystem or pathway that their identifiers have in BiGG, VMH, KEGG or MetaCyc, so a group may be only a fragment of its pathway.

1. Formate:NADP+ oxidoreductase, EC 1.2.1.43
   NADP + Formate => NADPH + CO2  (cytosol)

2. methanol:NAD+ oxidoreductase, EC 1.1.1.244
   NADH + Formaldehyde + H+ => NAD + Methanol  (cytosol)

3. Hydrogen:(acceptor) oxidoreductase, EC 1.12.98.1
   Coenzyme F420 + H2 => Reduced coenzyme F420  (cytosol)

4. ATP:D-fructose-6-phosphate 1-phosphotransferase, EC 2.7.1.11
   ATP + D-fructose-6-phosphate => ADP + D-fructose-1,6-bisphosphate  (cytosol)

5. D-Fructose-1,6-bisphosphate 1-phosphohydrolase, EC 3.1.3.11
   H2O + D-fructose-1,6-bisphosphate => Phosphate + H+ + D-fructose-6-phosphate  (cytosol)

6. D-Fructose-1,6-bisphosphate D-glyceraldehyde-3-phosphate-lyase, EC 4.1.2.13
   D-fructose-1,6-bisphosphate <=> Glycerone-phosphate + Glyceraldehyde3-phosphate  (cytosol)

Subsystem: Methane metabolism